Entner-Doudoroff pathway in Sinorhizobium mexicanum

Class: Carbohydrate metabolism. Proteins placed by automatic annotation (unreviewed entries).

Member: phosphogluconate dehydratase (EC 4.2.1.12). Genes: edd (FKV68_03870, A0A859QDT1)
  6-phospho-D-gluconate = 2-dehydro-3-deoxy-6-phospho-D-gluconate + H2O [RHEA:17277]
